Svil
Organism: Rattus norvegicus (translated from human by orthology)
Identifier: A0A8I6GFU3

Regulation collected from pathway and interaction resources:
A6J4J4 acts on Svil [SPIKE; PMID 17525332]
Plk1 activates Svil [PhosphoSite, REACH, RLIMS-P, SIGNOR, Sparser, iPTMnet; PMID 23750008]
A0A0G2JSI8 regulates transcription of Svil [HTRIdb; PMID 20610535]
Esr1 regulates transcription of Svil [HOCOMOCO, HTRIdb, JASPAR, PAZAR, ReMap, DoRothEA confidence B; PMID 18414489]
Foxp3 regulates transcription of Svil [HTRIdb; PMID 20554955]
Gata3 induces transcription of Svil [DoRothEA-A, HTRI, HTRIdb, PAZAR, ReMap, DoRothEA confidence A; PMID 19559773]
Binding partners, no direction known: A0A0G2K514 [Adhesome, HPRD; PMID 19109420]; Cftr [HINT, SPIKE; PMID 17110338, 26618866, 29924966, 17145710]; Flna [HINT, HPRD; PMID 20309963, 26496610]; Lima1 [HINT, HPRD; PMID 20309963, 26496610]; Luc7l2 [HPRD, SPIKE; PMID 16169070]; Myh9 [Adhesome, HPRD; PMID 17925381, 12202484]; Neb [HPRD, Lit-BM-17; PMID 18639526]; Tgfb1i1 [Adhesome, HPRD, SPIKE; PMID 11792840, 16713569]